# Vesicle trafficking > retrograde trafficking > vesicle tethering > COG tethering complex > component COG2

Organism: Manihot esculenta
Source: MapMan bin assignment (MapMan store resource 540)

Genes assigned to this bin (2):
- LOC110617472 (conserved oligomeric Golgi complex subunit 2)
- manes.14g052400

Identifier: 22.2.3.1.2
Parent bin: Vesicle trafficking > retrograde trafficking > vesicle tethering > COG tethering complex
